# Protein homeostasis > ubiquitin-proteasome system > ubiquitin-fold protein deconjugation > ubiquitin deconjugation > UBP deubiquitinase activities > deubiquitinase (UBP15-21)

Organism: Zea mays
Source: MapMan bin assignment (MapMan store resource 537)

Genes assigned to this bin (5):
- LOC103626998 (ubiquitin carboxyl-terminal hydrolase 15)
- LOC103654750 (ubiquitin carboxyl-terminal hydrolase 15)
- LOC103629692 (ubiquitin carboxyl-terminal hydrolase 18)
- LOC100277781 (uncharacterized LOC100277781)
- LOC103634170 (ubiquitin carboxyl-terminal hydrolase 18)

Identifier: 19.2.3.1.1.6
Parent bin: Protein homeostasis > ubiquitin-proteasome system > ubiquitin-fold protein deconjugation > ubiquitin deconjugation > UBP deubiquitinase activities
